Pathway: Glycine, serine and threonine metabolism - Sordaria macrospora
KEGG pathway smp00260
Organism: Sordaria macrospora (Eukaryotes > Fungi > Ascomycetes > Sordariomycetes)
Genes are placed on KEGG's reference pathway by orthology. The organism may not use every step.
Class: Metabolism > Amino acid metabolism

Serine is derived from 3-phospho-D-glycerate, an intermediate of glycolysis, and glycine is derived from serine. Threonine is an essential amino acid, which animals cannot synthesize. In bacteria and plants, threonine is derived from aspartate.

Threonine biosynthesis, aspartate => homoserine => threonine (module M00018, complete in this genome)
(1) L-Aspartate => 4-Phospho-L-aspartate. ATP + L-Aspartate <=> ADP + 4-Phospho-L-aspartate (R00480, EC 2.7.2.4). Catalysed by aspartate kinase: SMAC_04468.
(2) 4-Phospho-L-aspartate => L-Aspartate 4-semialdehyde. L-Aspartate 4-semialdehyde + Orthophosphate + NADP+ <=> 4-Phospho-L-aspartate + NADPH + H+ (R02291, EC 1.2.1.11). Catalysed by aspartate-semialdehyde dehydrogenase: SMAC_01246.
(3) L-Aspartate 4-semialdehyde <=> L-Homoserine. L-Homoserine + NAD+ <=> L-Aspartate 4-semialdehyde + NADH + H+ (R01773, EC 1.1.1.3). Catalysed by homoserine dehydrogenase: SMAC_06351. Alternatively: L-Homoserine + NADP+ <=> L-Aspartate 4-semialdehyde + NADPH + H+ (R01775, EC 1.1.1.3). Catalysed by homoserine dehydrogenase: SMAC_06351.
(4) L-Homoserine => O-Phospho-L-homoserine. ATP + L-Homoserine <=> ADP + O-Phospho-L-homoserine (R01771, EC 2.7.1.39). Catalysed by homoserine kinase: SMAC_07850.
(5) O-Phospho-L-homoserine => L-Threonine. O-Phospho-L-homoserine + H2O <=> L-Threonine + Orthophosphate (R01466, EC 4.2.3.1). Catalysed by threonine synthase: SMAC_08873.

Serine biosynthesis, glycerate-3P => serine (module M00020, complete in this genome)
(1) 3-Phospho-D-glycerate <=> 3-Phosphonooxypyruvate. 3-Phospho-D-glycerate + NAD+ <=> 3-Phosphonooxypyruvate + NADH + H+ (R01513, EC 1.1.1.95). Catalysed by D-3-phosphoglycerate dehydrogenase / 2-oxoglutarate reductase: SMAC_04507, SMAC_03452.
(2) 3-Phosphonooxypyruvate <=> O-Phospho-L-serine. O-Phospho-L-serine + 2-Oxoglutarate <=> 3-Phosphonooxypyruvate + L-Glutamate (R04173, EC 2.6.1.52). Catalysed by phosphoserine aminotransferase: SMAC_04494.
(3) O-Phospho-L-serine => L-Serine. O-Phospho-L-serine + H2O <=> L-Serine + Orthophosphate (R00582, EC 3.1.3.3). Catalysed by phosphoserine phosphatase: SMAC_05447.

Glycine cleavage system (module M00621, complete in this genome)
(1) Glycine + Lipoylprotein <=> [Protein]-S8-aminomethyldihydrolipoyllysine + CO2 (R03425, EC 1.4.4.2). Catalysed by glycine cleavage system P protein (glycine dehydrogenase): SMAC_05995.
(2) [Protein]-S8-aminomethyldihydrolipoyllysine + Tetrahydrofolate <=> Dihydrolipoylprotein + 5,10-Methylenetetrahydrofolate + Ammonia (R04125, EC 2.1.2.10). Catalysed by glycine cleavage system T protein (aminomethyltransferase): SMAC_04291.
(3) Dihydrolipoylprotein => Lipoylprotein. Dihydrolipoylprotein + NAD+ <=> Lipoylprotein + NADH + H+ (R03815, EC 1.8.1.4). Catalysed by dihydrolipoyl dehydrogenase: SMAC_08297.
(4) From the substrate of step 2: Glycine + Tetrahydrofolate => Ammonia + 5,10-Methylenetetrahydrofolate. Glycine + Tetrahydrofolate + NAD+ <=> 5,10-Methylenetetrahydrofolate + Ammonia + CO2 + NADH + H+ (R01221, EC 1.4.1.27). Catalysed by glycine cleavage system P protein (glycine dehydrogenase): SMAC_05995; dihydrolipoyl dehydrogenase: SMAC_08297; glycine cleavage system T protein (aminomethyltransferase): SMAC_04291; glycine cleavage system H protein: SMAC_07976.

Cysteine biosynthesis, homocysteine + serine => cysteine (module M00338, complete in this genome)
(1) L-Serine + L-Homocysteine => L-Cystathionine. L-Serine + L-Homocysteine <=> L-Cystathionine + H2O (R01290, EC 4.2.1.22). Catalysed by cystathionine beta-synthase: SMAC_09602.
(2) L-Cystathionine <=> L-Cysteine. L-Cystathionine + H2O <=> L-Cysteine + Ammonia + 2-Oxobutanoate (R01001, EC 4.4.1.1). Catalysed by cystathionine gamma-lyase: SMAC_04891.

Betaine degradation, bacteria, betaine => pyruvate (module M00975, partly present)
(1) Betaine => N,N-Dimethylglycine. Reaction R13016. No gene is listed for this step.
(2) N,N-Dimethylglycine => Sarcosine. Reaction R01564 or R01565 or R13028. No gene is listed for this step.
(3) Sarcosine => Glycine. Sarcosine + H2O + Oxygen <=> Glycine + Formaldehyde + Hydrogen peroxide (R00610, EC 1.5.3.1). Catalysed by sarcosine oxidase / L-pipecolate oxidase: SMAC_03406.
(4) Glycine <=> L-Serine. 5,10-Methylenetetrahydrofolate + Glycine + H2O <=> Tetrahydrofolate + L-Serine (R00945, EC 2.1.2.1). Catalysed by glycine hydroxymethyltransferase: SMAC_03713, SMAC_07643.
(5) L-Serine => Pyruvate. L-Serine <=> Pyruvate + Ammonia (R00220, EC 4.3.1.17, 4.3.1.19). Catalysed by threonine dehydratase: SMAC_07383, SMAC_03112; L-serine/L-threonine ammonia-lyase: SMAC_02611.

Further reactions
L-Threonine <=> Glycine. L-Threonine <=> Glycine + Acetaldehyde (R00751, EC 4.1.2.48). Catalysed by threonine aldolase: SMAC_00221.
Glycine => Glyoxylate. Glycine + H2O + Oxygen <=> Glyoxylate + Ammonia + Hydrogen peroxide (R00366, EC 1.4.3.3). Catalysed by D-amino-acid oxidase: SMAC_04682.
Aminoacetone => Methylglyoxal. Aminoacetone + H2O + Oxygen <=> Methylglyoxal + Ammonia + Hydrogen peroxide (R02529, EC 1.4.3.21). Catalysed by primary-amine oxidase: SMAC_08598, SMAC_05665, SMAC_00731.
Glycine <=> Glyoxylate. Glycine + 2-Oxoglutarate <=> Glyoxylate + L-Glutamate (R00372, EC 2.6.1.44). Catalysed by alanine-glyoxylate transaminase / serine-glyoxylate transaminase / serine-pyruvate transaminase: SMAC_02504.
Glycine => Guanidinoacetate. L-Arginine + Glycine <=> L-Ornithine + Guanidinoacetate (R00565, EC 2.1.4.1). Catalysed by glycine amidinotransferase: SMAC_06919.
Glycine => 5-Aminolevulinate. Succinyl-CoA + Glycine <=> 5-Aminolevulinate + CoA + CO2 (R00830, EC 2.3.1.37). Catalysed by 5-aminolevulinate synthase: SMAC_05362.
Glycine <=> L-Allothreonine. L-Allothreonine <=> Glycine + Acetaldehyde (R06171, EC 4.1.2.48). Catalysed by threonine aldolase: SMAC_00221.
L-Allothreonine => L-2-Amino-3-oxobutanoic acid. L-Allothreonine + NADP+ <=> L-2-Amino-3-oxobutanoic acid + NADPH + H+ (R10851, EC 1.1.1.381). Catalysed by 3-hydroxy acid dehydrogenase / malonic semialdehyde reductase: SMAC_03789.
L-Threonine => 2-Oxobutanoate. L-Threonine <=> 2-Oxobutanoate + Ammonia (R00996, EC 4.3.1.19). Catalysed by threonine dehydratase: SMAC_07383, SMAC_03112; L-serine/L-threonine ammonia-lyase: SMAC_02611.
L-Serine <=> Hydroxypyruvate. L-Serine + Pyruvate <=> Hydroxypyruvate + L-Alanine (R00585, EC 2.6.1.51). Catalysed by alanine-glyoxylate transaminase / serine-glyoxylate transaminase / serine-pyruvate transaminase: SMAC_02504.
L-Serine <=> Glycine. L-Serine + Glyoxylate <=> Hydroxypyruvate + Glycine (R00588, EC 2.6.1.45). Catalysed by alanine-glyoxylate transaminase / serine-glyoxylate transaminase / serine-pyruvate transaminase: SMAC_02504.
D-Serine <=> Pyruvate. D-Serine <=> Pyruvate + Ammonia (R00221, EC 4.3.1.18). Catalysed by D-serine ammonia-lyase: SMAC_05804.
L-Serine => L-Cysteine. L-Serine + Hydrogen sulfide <=> L-Cysteine + H2O (R00891, EC 4.2.1.22). Catalysed by cystathionine beta-synthase: SMAC_09602.
L-Serine => Phosphatidylserine. CDP-diacylglycerol + L-Serine <=> CMP + Phosphatidylserine (R01800, EC 2.7.8.8). Catalysed by CDP-diacylglycerol---serine O-phosphatidyltransferase: SMAC_03504.
L-Serine => L-Tryptophan. L-Serine + Indoleglycerol phosphate <=> L-Tryptophan + D-Glyceraldehyde 3-phosphate + H2O (R02722, EC 4.2.1.20). Catalysed by tryptophan synthase: SMAC_08139.
D-Glycerate => 3-Phospho-D-glycerate. ATP + D-Glycerate <=> ADP + 3-Phospho-D-glycerate (R01514, EC 2.7.1.31). Catalysed by D-glycerate 3-kinase: SMAC_09270.
2-Phospho-D-glycerate <=> 3-Phospho-D-glycerate (R01518, EC 5.4.2.12). Catalysed by 2,3-bisphosphoglycerate-independent phosphoglycerate mutase: SMAC_03693.

Compounds on the reference map, across all species
CO2; Ammonia; Pyruvate; Glycine; Glyoxylate; L-Aspartate; L-Serine; L-Tryptophan; L-Cysteine; Tetrahydrofolate; 2-Oxobutanoate; Choline; 5,10-Methylenetetrahydrofolate; Hydroxypyruvate; L-Threonine; 3-Phospho-D-glycerate; Sarcosine; D-Glycerate; L-Homoserine; Creatine; 5-Aminolevulinate; L-Aspartate 4-semialdehyde; Methylglyoxal; Betaine aldehyde; Guanidinoacetate; 2-Phospho-D-glycerate; Betaine; D-Serine; 1,3-Diaminopropane; O-Phospho-L-serine; N,N-Dimethylglycine; O-Phospho-L-homoserine; [Protein]-S8-aminomethyldihydrolipoyllysine; Aminoacetone; Lipoylprotein; L-Cystathionine; Phosphatidylserine; Dihydrolipoylprotein; 4-Phospho-L-aspartate; (R)-1-Aminopropan-2-ol; 3-Phosphonooxypyruvate; L-2,4-Diaminobutanoate; L-2-Amino-3-oxobutanoic acid; L-Allothreonine; Ectoine; N(gamma)-Acetyldiaminobutyrate; 5-Hydroxyectoine; N(alpha)-Acetyl-L-2,4-diaminobutyrate

Modules complete in this genome
Serine biosynthesis, glycerate-3P => serine (M00020)
Cysteine biosynthesis, homocysteine + serine => cysteine (M00338)
Threonine biosynthesis, aspartate => homoserine => threonine (M00018)
Glycine cleavage system (M00621)

Related pathways
Glycolysis / Gluconeogenesis; Citrate cycle (TCA cycle); Purine metabolism; Alanine, aspartate and glutamate metabolism; Cysteine and methionine metabolism; Valine, leucine and isoleucine biosynthesis; Lysine biosynthesis; Arginine and proline metabolism; Cyanoamino acid metabolism; D-Amino acid metabolism; Glycerophospholipid metabolism; Sphingolipid metabolism; Pyruvate metabolism; Glyoxylate and dicarboxylate metabolism; Propanoate metabolism; Methane metabolism; Porphyrin metabolism; Sulfur metabolism
